Amino acid metabolism > biosynthesis > aspartate family > aspartate-derived amino acids > isoleucine
Digitaria exilis, MapMan bin assignment (PLAZA 5.0)

Identifier: 4.1.2.2.8
Parent bin: Amino acid metabolism > biosynthesis > aspartate family > aspartate-derived amino acids
Child terms with annotated genes: Amino acid metabolism > biosynthesis > aspartate family > aspartate-derived amino acids > isoleucine > threonine reactive imine intermediate deaminase (RidA) (2); Amino acid metabolism > biosynthesis > aspartate family > aspartate-derived amino acids > isoleucine > methionine gamma-lyase (4); Amino acid metabolism > biosynthesis > aspartate family > aspartate-derived amino acids > isoleucine > acetolactate synthase complex (5); Amino acid metabolism > biosynthesis > aspartate family > aspartate-derived amino acids > isoleucine > ketol-acid reductoisomerase (4); Amino acid metabolism > biosynthesis > aspartate family > aspartate-derived amino acids > isoleucine > dihydroxy-acid dehydratase (2); Amino acid metabolism > biosynthesis > aspartate family > aspartate-derived amino acids > isoleucine > valine/leucine/isoleucine aminotransferase (8)

Amino acid metabolism > biosynthesis > aspartate family > aspartate-derived amino acids > isoleucine > threonine reactive imine intermediate deaminase (RidA) (2):
- Dexi2B01G0026810
- DexiUA01G0021540

Amino acid metabolism > biosynthesis > aspartate family > aspartate-derived amino acids > isoleucine > methionine gamma-lyase (4):
DexiUA01G0006520, Dexi6B01G0006900, Dexi9A01G0018270, Dexi6A01G0008120

Amino acid metabolism > biosynthesis > aspartate family > aspartate-derived amino acids > isoleucine > acetolactate synthase complex (5):
Dexi1A01G0020010 Dexi8A01G0007060 Dexi8B01G0005990 Dexi1A01G0014940 Dexi1B01G0018730

Amino acid metabolism > biosynthesis > aspartate family > aspartate-derived amino acids > isoleucine > ketol-acid reductoisomerase (4):
- Dexi5A01G0021980
- Dexi3A01G0015900
- Dexi3B01G0016220
- Dexi5B01G0022080

Amino acid metabolism > biosynthesis > aspartate family > aspartate-derived amino acids > isoleucine > dihydroxy-acid dehydratase (2):
Dexi6A01G0021370 Dexi6B01G0020350

Amino acid metabolism > biosynthesis > aspartate family > aspartate-derived amino acids > isoleucine > valine/leucine/isoleucine aminotransferase (8):
Dexi7A01G0015290 Dexi7B01G0016070 Dexi9A01G0029560 Dexi9A01G0042220 Dexi9A01G0049620 Dexi9B01G0028440 Dexi9B01G0041350 Dexi9B01G0049150
